Organism: Coturnix japonica. Proteins placed by automatic annotation (unreviewed entries).

Sub-pathway: D-glyceraldehyde 3-phosphate and acetaldehyde from 2-deoxy-alpha-D-ribose 1-phosphate
Step 2 of 2: deoxyribose-phosphate aldolase (EC 4.1.2.4). Genes: DERA (A0A8C2SR80)
  2-deoxy-D-ribose 5-phosphate = D-glyceraldehyde 3-phosphate + acetaldehyde [RHEA:12821]

Pathway: 2-deoxy-D-ribose 1-phosphate degradation (carbohydrate degradation) in Coturnix japonica.
